Carbohydrate metabolism > nucleotide sugar biosynthesis > UDP-L-arabinose biosynthesis > salvage biosynthesis
Cucumis sativus L., MapMan bin assignment (PLAZA 5.0)

Identifier: 3.13.7.2
Parent bin: Carbohydrate metabolism > nucleotide sugar biosynthesis > UDP-L-arabinose biosynthesis
Child terms with annotated genes: Carbohydrate metabolism > nucleotide sugar biosynthesis > UDP-L-arabinose biosynthesis > salvage biosynthesis > L-arabinose kinase (2)

Carbohydrate metabolism > nucleotide sugar biosynthesis > UDP-L-arabinose biosynthesis > salvage biosynthesis > L-arabinose kinase (2):
- CsaV3_3G047280
- CsaV3_4G009070
